Organism: Desulfuromonas soudanensis. Proteins placed by automatic annotation (unreviewed entries).

Sub-pathway: 1-deoxy-D-xylulose 5-phosphate from D-glyceraldehyde 3-phosphate and pyruvate
Step 1 of 1: 1-deoxy-D-xylulose-5-phosphate synthase (EC 2.2.1.7). Genes: dxs (DSOUD_2394, A0A0M4DAH8)
  D-glyceraldehyde 3-phosphate + pyruvate + H(+) = 1-deoxy-D-xylulose 5-phosphate + CO2 [RHEA:12605]

Pathway: 1-deoxy-D-xylulose 5-phosphate biosynthesis (metabolic intermediate biosynthesis) in Desulfuromonas soudanensis.
